Phosphatidylinositol phosphate biosynthesis in Streptomyces globosus

Class: Phospholipid metabolism. Proteins placed by automatic annotation (unreviewed entries).

Member. Genes: C0216_21025 (A0A344U3X9)
  1,2-di-(9Z-octadecenoyl)-sn-glycero-3-cytidine-5'-diphosphate + 1D-myo-inositol 3-phosphate = 1,2-di-(9Z-octadecenoyl)-sn-glycero-3-phospho-(1D-myo-inositol-3-phosphate) + CMP + H(+) [RHEA:61216]
  a CDP-1,2-diacyl-sn-glycerol + 1D-myo-inositol 3-phosphate = a 1,2-diacyl-sn-glycero-3-phospho-(1D-myo-inositol-3-phosphate) + CMP + H(+) [RHEA:60504]
